Protein neddylation in Beauveria bassiana ARSEF 2860

Class: Protein modification. Proteins placed by automatic annotation (unreviewed entries).

Other members. Genes: BBA_01152 (J5K1G9)
